RNA polymerase - Aquidulcibacter paucihalophilus
KEGG pathway apah03020
Organism: Aquidulcibacter paucihalophilus (Prokaryotes > Bacteria > Alphaproteobacteria > Aquidulcibacter)
The steps and any description are KEGG's general ones. This genome's genes are matched to them by orthology.
Class: Genetic Information Processing > Transcription

[Genes]
  rpoB (KB221_10540): DNA-directed RNA polymerase subunit beta [K03043; EC 2.7.7.6]
  rpoC (KB221_10535): DNA-directed RNA polymerase subunit beta' [K03046; EC 2.7.7.6]
  KB221_10910: DNA-directed RNA polymerase subunit alpha [K03040; EC 2.7.7.6]
  rpoZ (KB221_08655): DNA-directed RNA polymerase subunit omega [K03060; EC 2.7.7.6]
